L-alanine degradation via dehydrogenase pathway in Mariniradius saccharolyticus AK6

Class: Amino-acid degradation. Proteins placed by automatic annotation (unreviewed entries).

Sub-pathway: NH(3) and pyruvate from L-alanine
Step 1 of 1: alanine dehydrogenase (EC 1.4.1.1). Genes: C943_01156 (M7XC43)
  L-alanine + NAD(+) + H2O = pyruvate + NH4(+) + NADH + H(+) [RHEA:18405]
